(1,4)-β-xylan degradation

Organism: Escherichia coli Nissle 1917
Source: ECOL316435-WGSCyc 22.0 (computationally predicted pathway/genome database)

Identifier: PWY-6717
Synonyms: xylan degradation I
Pathway class: Glycans Degradation; Xyloglucan Degradation
Evidence: computational

Reaction steps:
1. a (1→4)-β-D-xylan + n H2O => n (1->4)-β-D-xylan oligosaccharide (EC 3.2.1.8; 3.2.1.8-RXN)
   enzyme: Xylanase, encoded by GNBM-4696, GNBM-4693
   enzyme: Endo-1,4-beta-xylanase A precursor, encoded by GNBM-2339
2. a (1->4)-β-D-xylan oligosaccharide + n H2O => n β-D-xylopyranose (EC 3.2.1.37; 3.2.1.37-RXN)
   no enzyme is linked to this step in the database

Genes (3): GNBM-4696, GNBM-4693, GNBM-2339
